Cell division > DNA replication > telomere replication > telomere integrity maintenance complex
Physcomitrium patens, MapMan bin assignment (MapMan store resource 542)

Identifier: 13.1.5.2
Parent bin: Cell division > DNA replication > telomere replication
Child terms with annotated genes: Cell division > DNA replication > telomere replication > telomere integrity maintenance complex > component STN1 (1); Cell division > DNA replication > telomere replication > telomere integrity maintenance complex > component TEN1 (1); Cell division > DNA replication > telomere replication > telomere integrity maintenance complex > component CTC1 (1)

Cell division > DNA replication > telomere replication > telomere integrity maintenance complex > component STN1 (1):
pp3c1_6180v3.1

Cell division > DNA replication > telomere replication > telomere integrity maintenance complex > component TEN1 (1):
- pp3c22_13440v3.1

Cell division > DNA replication > telomere replication > telomere integrity maintenance complex > component CTC1 (1):
pp3c12_3560v3.1
